One subsystem of EMBL GEMs Mycobacterium kubicae CIP 106428, a genome-scale metabolic model of Mycobacterium kubicae CIP 106428: 12 reactions and 12 genes.
The model file names no subsystems; reactions are grouped by the subsystem or pathway that their identifiers have in BiGG, VMH, KEGG or MetaCyc, so a group may be only a fragment of its pathway.

1. Folate reductase, EC 1.5.1.3
   NADPH + Folate -> 7,8-Dihydrofolate + NADP+  (cytosol)
   Genes: WP_085073230.1

2. Glycolaldehyde dehydrogenase, EC 1.2.1.21
   Glycolaldehyde + H2O + NAD+ -> Glycolate + 2 H+ + NADH  (cytosol)
   Genes: WP_085072506.1 or WP_085074114.1

3. Glycine Cleavage System, EC 2.1.2.10
   Glycine + NAD+ + 5,6,7,8-Tetrahydrofolate -> CO2 + 5,10-Methylenetetrahydrofolate + NADH + Ammonium  (cytosol)
   Genes: WP_068023616.1

4. Methylenetetrahydrofolate dehydrogenase (NADP), EC 1.5.1.5
   5,10-Methylenetetrahydrofolate + NADP+ <-> 5,10-Methenyltetrahydrofolate + NADPH  (cytosol)
   Genes: WP_068162665.1

5. Methenyltetrahydrofolate cyclohydrolase, EC 3.5.4.9
   H2O + 5,10-Methenyltetrahydrofolate <-> 10-Formyltetrahydrofolate + H+  (cytosol)
   Genes: WP_068162665.1

6. Tetrahydrofolate aminomethyltransferase, EC 2.1.2.10
   H2O + 5,10-Methenyltetrahydrofolate -> 5-Formyltetrahydrofolate + H+  (cytosol)

7. Aminomethyltransferase, EC 2.1.2.10
   5-Formyltetrahydrofolate + H+ -> H2O + 5,10-Methenyltetrahydrofolate  (cytosol)
   Genes: WP_085074530.1

8. 5 formethyltetrahydrofolate cyclo ligase, EC 6.3.3.2
   5-Formyltetrahydrofolate + ATP -> ADP + 5,10-Methenyltetrahydrofolate + Phosphate  (cytosol)
   Genes: WP_085075157.1

9. Methylenetetrahydrofolate dehydrogenase  NAD, EC 1.5.1.15
   5,10-Methylenetetrahydrofolate + NAD+ -> 5,10-Methenyltetrahydrofolate + NADH  (cytosol)
   Genes: WP_068031040.1 or WP_068162665.1

10. 5 10 methylenetetrahydrofolatereductase  NADPH, EC 1.5.1.20
   2 H+ + 5,10-Methylenetetrahydrofolate + NADPH -> 5-Methyltetrahydrofolate + NADP+  (cytosol)
   Genes: WP_068024251.1

11. 2-amino-4-hydroxy-6-hydroxymethyldihydropteridine diphosphokinase
   ATP + 2 Amino 4 hydroxy 6 hydroxymethyl 7 8 dihydropteridine -> AMP + H+ + 2 Amino 4 hydroxy 6 hydroxymethyl 7 8 dihydropteridine diphosphate  (cytosol)
   Genes: WP_068023149.1

12. Dihydropteroate synthase, EC 2.5.1.15
   4-Aminobenzoate + 2 Amino 4 hydroxy 6 hydroxymethyl 7 8 dihydropteridine diphosphate -> Dihydropteroate + Diphosphate  (cytosol)
   Genes: WP_085073595.1 or WP_085074721.1

Subsystem: Folate Metabolism